One subsystem of AGORA2 Citrobacter koseri FDAARGOS 164, a genome-scale metabolic model of Citrobacter koseri FDAARGOS 164, version 2.01: 26 reactions and 25 genes.

reaction | equation | compartment | EC | gene rule | PMID
2-Hydroxy-3-keto-5-methylthiopentenyl-1-phosphate isomerase | 2-Hydroxy-3-keto-5-methylthiopentenyl-1-phosphate -> 2,3-diketo-5-methylthio-1-phosphopentane | cytosol | 5.3.2.5 | Citrobacter_koseri_FDAARGOS_164__.RAST.CDS.561 | -
Acireductone Synthase (Homo Sapiens) | 2,3-diketo-5-methylthio-1-phosphopentane + H2O -> 1,2-Dihydroxy-5-(Methylthio)Pent-1-En-3-One + H+ + phosphate | cytosol | - | Citrobacter_koseri_FDAARGOS_164__.RAST.CDS.561 | -
Acireductone Dixoygenase 1 (Homo Sapiens) | 1,2-Dihydroxy-5-(Methylthio)Pent-1-En-3-One + O2 -> 2-keto-4-methylthiobutyrate + Formate + H+ | cytosol | - | Citrobacter_koseri_FDAARGOS_164__.RAST.CDS.562 | -
2-keto-4-methylthiobutyrate transamination | 2-keto-4-methylthiobutyrate + L-glutamate -> 2-Oxoglutarate + L-methionine | cytosol | 2.6.1.5, 2.6.1.57 | Citrobacter_koseri_FDAARGOS_164__.RAST.CDS.3014 | -
Methionine Adenosyltransferase | ATP + H2O + L-methionine -> S-Adenosyl-L-methionine + phosphate + Diphosphate | cytosol | 2.5.1.6 | Citrobacter_koseri_FDAARGOS_164__.RAST.CDS.850 | -
Methyltransferase | 5 Methyltetrahydropteroyltri L glutamate + S-Adenosyl-L-homocysteine + H+ <-> S-Adenosyl-L-methionine + Tetrahydropteroyltri L glutamate | cytosol | 2.1.1.- | Citrobacter_koseri_FDAARGOS_164__.RAST.CDS.2663 or Citrobacter_koseri_FDAARGOS_164__.RAST.CDS.1749 | -
homocysteine S-methyltransferase | S-Adenosyl-L-methionine + L-homocysteine -> S-Adenosyl-L-homocysteine + H+ + L-methionine | cytosol | 2.1.1.10 | Citrobacter_koseri_FDAARGOS_164__.RAST.CDS.2774 | -
S-adenosylhomocysteine nucleosidase reversible | S-Adenosyl-L-homocysteine + H2O <-> Adenine + S-Ribosyl-L-homocysteine | cytosol | 3.2.2.9 | Citrobacter_koseri_FDAARGOS_164__.RAST.CDS.2552 and Citrobacter_koseri_FDAARGOS_164__.RAST.CDS.2552 | -
S-ribosylhomocysteine cleavage enzyme | S-Ribosyl-L-homocysteine -> 4,5-dihydroxy-2,3-pentanedione + L-homocysteine | cytosol | 4.4.1.21 | Citrobacter_koseri_FDAARGOS_164__.RAST.CDS.619 | -
Cystathionine Beta-Synthase | L-homocysteine + L-serine -> L-cystathionine + H2O | cytosol | 4.2.1.22 | Citrobacter_koseri_FDAARGOS_164__.RAST.CDS.3719 | -
Cystathionine G-Lyase | L-cystathionine + H2O -> 2-Oxobutanoate + L-cysteine + Ammonium | cytosol | 4.4.1.1 | Citrobacter_koseri_FDAARGOS_164__.RAST.CDS.3718 | -
O-succinylhomoserine lyase (elimination), reversible | H2O + O-Succinyl-L-homoserine <-> 2-Oxobutanoate + H+ + Ammonium + Succinate | cytosol | 4.2.99.9 | Citrobacter_koseri_FDAARGOS_164__.RAST.CDS.1858 | -
O-succinylhomoserine lyase reversible | L-cysteine + O-Succinyl-L-homoserine <-> L-cystathionine + H+ + Succinate | cytosol | 4.2.99.9 | Citrobacter_koseri_FDAARGOS_164__.RAST.CDS.1858 | -
cystathionine b-lyase | L-cystathionine + H2O -> L-homocysteine + Ammonium + Pyruvate | cytosol | 4.4.1.8 | Citrobacter_koseri_FDAARGOS_164__.RAST.CDS.2328 or Citrobacter_koseri_FDAARGOS_164__.RAST.CDS.940 | -
Homocysteine Methyltransferase | L-homocysteine + S-Methyl-L-methionine -> H+ + 2 L-methionine | cytosol | 2.1.1.10 | Citrobacter_koseri_FDAARGOS_164__.RAST.CDS.2774 | -
L-methionine-S-oxide reductase, reversible | L-Methionine Sulfoxide + Reduced thioredoxin <-> H2O + L-methionine + Oxidized thioredoxin | cytosol | 1.8.4.13, 1.8.4.14 | Citrobacter_koseri_FDAARGOS_164__.RAST.CDS.2178 | -
5-MethyltetrahydrofolateL-homocysteine S-methyltransferase | 5-Methyltetrahydrofolate + L-homocysteine <-> H+ + L-methionine + 5,6,7,8-Tetrahydrofolate | cytosol | 2.1.1.13 | Citrobacter_koseri_FDAARGOS_164__.RAST.CDS.1925 | -
cysteine synthase (Thiosulfate) | O-Acetyl-L-serine + Reduced thioredoxin + thiosulfate(2-) <-> Acetate + L-cysteine + H+ + Sulfite + Oxidized thioredoxin | cytosol | 2.5.1.47 | Citrobacter_koseri_FDAARGOS_164__.RAST.CDS.306 | -
Cysteine Desulfhydrase | L-cysteine + H2O -> Hydrogen sulfide + Ammonium + Pyruvate | cytosol | 4.4.1.1 | Citrobacter_koseri_FDAARGOS_164__.RAST.CDS.3718 or (Citrobacter_koseri_FDAARGOS_164__.RAST.CDS.940 or Citrobacter_koseri_FDAARGOS_164__.RAST.CDS.2328) | -
cysteine synthase | O-Acetyl-L-serine + Hydrogen sulfide -> Acetate + L-cysteine + H+ | cytosol | 2.5.1.47 | Citrobacter_koseri_FDAARGOS_164__.RAST.CDS.306 or Citrobacter_koseri_FDAARGOS_164__.RAST.CDS.316 | -
O-Acetyl-L-homoserine succinate-lyase (adding cysteine) | O-Acetyl-L-homoserine + L-cysteine -> Acetate + L-cystathionine + H+ | cytosol | 2.5.1.48 | Citrobacter_koseri_FDAARGOS_164__.RAST.CDS.1858 | -
5 methyltetrahydropteroyltriglutamate homocysteine S methyltransferase | 5 Methyltetrahydropteroyltri L glutamate + L-homocysteine -> L-methionine + Tetrahydropteroyltri L glutamate | cytosol | 2.1.1.14 | Citrobacter_koseri_FDAARGOS_164__.RAST.CDS.1749 or Citrobacter_koseri_FDAARGOS_164__.RAST.CDS.2663 | -
homoserine O-succinyltransferase | L-homoserine + Succinyl-CoA -> CoA + O-Succinyl-L-homoserine | cytosol | 2.3.1.46 | Citrobacter_koseri_FDAARGOS_164__.RAST.CDS.1919 | -
RE3009C | Phosphoadenosine phosphosulfate + Reduced thioredoxin -> 2 H+ + adenosine 3,5-bismonophosphate(4-) + Sulfite + Oxidized thioredoxin | cytosol | - | Citrobacter_koseri_FDAARGOS_164__.RAST.CDS.689 and unknown gene | -
Serine acetyltransferase (EC 2.3.1.30) | Acetyl-CoA + L-serine -> O-Acetyl-L-serine + CoA | cytosol | 2.3.1.30 | Citrobacter_koseri_FDAARGOS_164__.RAST.CDS.1529 | -
L-Serine Ammonia-Lyase Ec:4.3.1.17 | L-serine -> Ammonium + Pyruvate | cytosol | 4.3.1.17 | (Citrobacter_koseri_FDAARGOS_164__.RAST.CDS.4268 or Citrobacter_koseri_FDAARGOS_164__.RAST.CDS.4732 or Citrobacter_koseri_FDAARGOS_164__.RAST.CDS.723 or Citrobacter_koseri_FDAARGOS_164__.RAST.CDS.1050) and (Citrobacter_koseri_FDAARGOS_164__.RAST.CDS.4268 or Citrobacter_koseri_FDAARGOS_164__.RAST.CDS.4732 or Citrobacter_koseri_FDAARGOS_164__.RAST.CDS.723 or Citrobacter_koseri_FDAARGOS_164__.RAST.CDS.1050) | -

Genes: Citrobacter_koseri_FDAARGOS_164__.RAST.CDS.2663, Citrobacter_koseri_FDAARGOS_164__.RAST.CDS.1749, Citrobacter_koseri_FDAARGOS_164__.RAST.CDS.2552, Citrobacter_koseri_FDAARGOS_164__.RAST.CDS.3718, Citrobacter_koseri_FDAARGOS_164__.RAST.CDS.940, Citrobacter_koseri_FDAARGOS_164__.RAST.CDS.2328, Citrobacter_koseri_FDAARGOS_164__.RAST.CDS.306, Citrobacter_koseri_FDAARGOS_164__.RAST.CDS.316, Citrobacter_koseri_FDAARGOS_164__.RAST.CDS.3719, Citrobacter_koseri_FDAARGOS_164__.RAST.CDS.562, Citrobacter_koseri_FDAARGOS_164__.RAST.CDS.561, Citrobacter_koseri_FDAARGOS_164__.RAST.CDS.2774, Citrobacter_koseri_FDAARGOS_164__.RAST.CDS.1919, Citrobacter_koseri_FDAARGOS_164__.RAST.CDS.850, Citrobacter_koseri_FDAARGOS_164__.RAST.CDS.1858, Citrobacter_koseri_FDAARGOS_164__.RAST.CDS.2178, Citrobacter_koseri_FDAARGOS_164__.RAST.CDS.1925, Citrobacter_koseri_FDAARGOS_164__.RAST.CDS.689, Citrobacter_koseri_FDAARGOS_164__.RAST.CDS.619, Citrobacter_koseri_FDAARGOS_164__.RAST.CDS.1529, Citrobacter_koseri_FDAARGOS_164__.RAST.CDS.3014, Citrobacter_koseri_FDAARGOS_164__.RAST.CDS.4268, Citrobacter_koseri_FDAARGOS_164__.RAST.CDS.4732, Citrobacter_koseri_FDAARGOS_164__.RAST.CDS.723, Citrobacter_koseri_FDAARGOS_164__.RAST.CDS.1050

Subsystem: Methionine and cysteine metabolism